# Cysteine and methionine metabolism - Allobaculum sp. Allo2
KEGG pathway allo00270
Organism: Allobaculum sp. Allo2 (Prokaryotes > Bacteria > other Bacillota > Allobaculum)
Derived from the reference map by orthology, which does not show that the pathway is active here.
Only part of this genome's gene assignments is listed here.
Class: Metabolism > Amino acid metabolism

Reactions:
5'-Methylthioadenosine => 5-Methylthio-D-ribose. 5'-Methylthioadenosine + H2O <=> Adenine + 5-Methylthio-D-ribose (R01401, EC 3.2.2.9). Catalysed by adenosylhomocysteine nucleosidase: KWG61_00700.
L-Homoserine <=> O-Succinyl-L-homoserine. Succinyl-CoA + L-Homoserine <=> CoA + O-Succinyl-L-homoserine (R01777, EC 2.3.1.46). Catalysed by homoserine O-succinyltransferase/O-acetyltransferase: metA (KWG61_13025).
L-Cystathionine => L-Homocysteine. L-Cystathionine + H2O <=> L-Homocysteine + Ammonia + Pyruvate (R01286, EC 4.4.1.13). Catalysed by cysteine-S-conjugate beta-lyase: KWG61_13545.
S-Adenosyl-L-homocysteine => S-Ribosyl-L-homocysteine. S-Adenosyl-L-homocysteine + H2O <=> S-Ribosyl-L-homocysteine + Adenine (R00194, EC 3.2.2.9). Catalysed by adenosylhomocysteine nucleosidase: KWG61_00700.
L-Homoserine => O-Acetyl-L-homoserine. Acetyl-CoA + L-Homoserine <=> CoA + O-Acetyl-L-homoserine (R01776, EC 2.3.1.31). Catalysed by homoserine O-succinyltransferase/O-acetyltransferase: metA.
L-Cysteine <=> Pyruvate. L-Cysteine + H2O <=> Hydrogen sulfide + Pyruvate + Ammonia (R00782, EC 4.4.1.13). Catalysed by cysteine-S-conjugate beta-lyase: KWG61_13545.
L-Cystine => Thiocysteine. L-Cystine + H2O <=> Pyruvate + Ammonia + Thiocysteine (R02408, EC 4.4.1.13). Catalysed by cysteine-S-conjugate beta-lyase: KWG61_13545.
